Thiamine diphosphate biosynthesis in Arcicella rosea

Class: Cofactor biosynthesis. Proteins placed by automatic annotation (unreviewed entries).

Sub-pathway: thiamine phosphate from 4-amino-2-methyl-5-diphosphomethylpyrimidine and 4-methyl-5-(2-phosphoethyl)-thiazole
Step 1 of 1: thiamine phosphate synthase (EC 2.5.1.3). Genes: thiE (HNP25_003722, A0A841EZX1)
  2-(2-carboxy-4-methylthiazol-5-yl)ethyl phosphate + 4-amino-2-methyl-5-(diphosphooxymethyl)pyrimidine + 2 H(+) = thiamine phosphate + CO2 + diphosphate [RHEA:47848]
  4-methyl-5-(2-phosphooxyethyl)-thiazole + 4-amino-2-methyl-5-(diphosphooxymethyl)pyrimidine + H(+) = thiamine phosphate + diphosphate [RHEA:22328]
  2-[(2R,5Z)-2-carboxy-4-methylthiazol-5(2H)-ylidene]ethyl phosphate + 4-amino-2-methyl-5-(diphosphooxymethyl)pyrimidine + 2 H(+) = thiamine phosphate + CO2 + diphosphate [RHEA:47844]

Sub-pathway: thiamine diphosphate from thiamine phosphate
Step 1 of 1: thiamine-phosphate kinase (EC 2.7.4.16). Genes: thiL (HNP25_000188, A0A841EJH8)
  thiamine phosphate + ATP = thiamine diphosphate + ADP [RHEA:15913]

Not placed at a step:
Member: phosphomethylpyrimidine synthase (EC 4.1.99.17). Genes: thiC (HNP25_003725, A0A841ERZ3)
  5-amino-1-(5-phospho-beta-D-ribosyl)imidazole + S-adenosyl-L-methionine = 4-amino-2-methyl-5-(phosphooxymethyl)pyrimidine + CO + 5'-deoxyadenosine + formate + L-methionine + 3 H(+) [RHEA:24840]
Member: thiazole synthase (EC 2.8.1.10). Genes: thiG (HNP25_003721, A0A841EXK2)
  [ThiS sulfur-carrier protein]-C-terminal-Gly-aminoethanethioate + 2-iminoacetate + 1-deoxy-D-xylulose 5-phosphate = [ThiS sulfur-carrier protein]-C-terminal Gly-Gly + 2-[(2R,5Z)-2-carboxy-4-methylthiazol-5(2H)-ylidene]ethyl phosphate + 2 H2O + H(+) [RHEA:26297]
